MapMan bin: Protein biosynthesis > ribosome biogenesis > large ribosomal subunit (LSU) > LSU proteome > component eL33
Species: Glycine max
Database: MapMan bin assignment (MapMan store resource 533)
Identifier: 17.1.2.1.36
Parent bin: Protein biosynthesis > ribosome biogenesis > large ribosomal subunit (LSU) > LSU proteome

Genes assigned to this bin (4):
LOC100800463 LOC100305958 LOC100305997 LOC100499746
